A KEGG organism pathway
Organism: Peteryoungia desertarenae (Prokaryotes > Bacteria > Alphaproteobacteria > Peteryoungia)
The steps and any description are KEGG's general ones. This genome's genes are matched to them by orthology.
Only part of this genome's gene assignments is listed here.

## Interactions and regulation (reference wiring, genes placed by orthology)
- lpxA activates KDO2-lipid A.

## Genes
- lpxA (FE840_012870): acyl-ACP--UDP-N-acetylglucosamine O-acyltransferase [K00677; EC 2.3.1.129]
- FE840_011815: N-acetylmuramoyl-L-alanine amidase [K01448; EC 3.5.1.28]
- FE840_015370: efflux RND transporter periplasmic adaptor subunit [K03585]
- FE840_016825: efflux RND transporter periplasmic adaptor subunit [K03585]
- FE840_010250: Do family serine endopeptidase [K04771; EC 3.4.21.107]
- FE840_015295: Do family serine endopeptidase [K04771; EC 3.4.21.107]

Name of this pathway: Cationic antimicrobial peptide (CAMP) resistance - Peteryoungia desertarenae
KEGG pathway pdes01503
Class: Human Diseases > Drug resistance: antimicrobial
